L-arginine biosynthesis in Enterococcus thailandicus

Class: Amino-acid biosynthesis. Proteins placed by automatic annotation (unreviewed entries).

Sub-pathway: carbamoyl phosphate from bicarbonate
Step 1 of 1: carbamoyl-phosphate synthase (glutamine-hydrolyzing) (EC 6.3.5.5). Genes: carA (A6E74_03625, A0A179EUQ2)
  hydrogencarbonate + L-glutamine + 2 ATP + H2O = carbamoyl phosphate + L-glutamate + 2 ADP + phosphate + 2 H(+) [RHEA:18633]
  L-glutamine + H2O = L-glutamate + NH4(+) [RHEA:15889]
Step 1 of 1: carbamoyl-phosphate synthase (glutamine-hydrolyzing) (EC 6.3.5.5); carbamoyl-phosphate synthase (ammonia) (EC 6.3.4.16). Genes: carB (A6E74_03620, A0A179ETK6)
  hydrogencarbonate + L-glutamine + 2 ATP + H2O = carbamoyl phosphate + L-glutamate + 2 ADP + phosphate + 2 H(+) [RHEA:18633]
  hydrogencarbonate + NH4(+) + 2 ATP = carbamoyl phosphate + 2 ADP + phosphate + 2 H(+) [RHEA:18029]

Sub-pathway: L-arginine from L-ornithine and carbamoyl phosphate
Step 2 of 3: argininosuccinate synthase (EC 6.3.4.5). Genes: argG (A6E74_09525, A0A179EPD1)
  L-citrulline + L-aspartate + ATP = 2-(N(omega)-L-arginino)succinate + AMP + diphosphate + H(+) [RHEA:10932]
Step 3 of 3: argininosuccinate lyase (EC 4.3.2.1). Genes: argH (A6E74_09520, A0A179EPB5)
  2-(N(omega)-L-arginino)succinate = fumarate + L-arginine [RHEA:24020]

Not placed at a step:
Other members. Genes: argR (A6E74_08915, A0A179EPX6), argR (A6E74_11195, A0A179EPY2), argR (A6E74_00615, A0A179EVK8)
